Myo-inositol biosynthesis in Golovinomyces cichoracearum

Class: Polyol metabolism. Proteins placed by automatic annotation (unreviewed entries).

Sub-pathway: myo-inositol from D-glucose 6-phosphate
Step 2 of 2: inositol-phosphate phosphatase (EC 3.1.3.25). Genes: GcM3_144004 (A0A420HZC9)
  a myo-inositol phosphate + H2O = myo-inositol + phosphate [RHEA:24056]
